Cysteine and methionine metabolism - Gemmobacter fulvus
KEGG pathway gfu00270
Organism: Gemmobacter fulvus (Prokaryotes > Bacteria > Alphaproteobacteria > Gemmobacter)
Projected from a reference pathway through KEGG orthologs, so not all of it need apply to this organism.
Class: Metabolism > Amino acid metabolism

Cysteine and methionine are sulfur-containing amino acids. Cysteine is synthesized from serine through different pathways in different organism groups. In bacteria and plants, cysteine is converted from serine (via acetylserine) by transfer of hydrogen sulfide. In animals, methionine-derived homocysteine is used as sulfur source and its condensation product with serine (cystathionine) is converted to cysteine. Cysteine is metabolized to pyruvate in multiple routes. Methionine is an essential amino acid, which animals cannot synthesize. In bacteria and plants, methionine is synthesized from aspartate. S-Adenosylmethionine (SAM), synthesized from methionine and ATP, is a methyl group donor in many important transfer reactions including DNA methylation for regulation of gene expression. SAM may also be used to regenerate methionine in the methionine salvage pathway.

## Cysteine biosynthesis, serine => cysteine (module M00021, complete in this genome)
1. L-Serine <=> O-Acetyl-L-serine. L-Serine + Acetyl-CoA <=> O-Acetyl-L-serine + CoA (R00586, EC 2.3.1.30). Catalysed by serine O-acetyltransferase: cysE (KM031_02010).
2. O-Acetyl-L-serine + Hydrogen sulfide => L-Cysteine. O-Acetyl-L-serine + Hydrogen sulfide <=> L-Cysteine + Acetate (R00897, EC 2.5.1.47). Catalysed by cysteine synthase: KM031_15385.

## Methionine biosynthesis, aspartate => homoserine => methionine (module M00017, partly present)
1. L-Aspartate => 4-Phospho-L-aspartate. ATP + L-Aspartate <=> ADP + 4-Phospho-L-aspartate (R00480, EC 2.7.2.4). Catalysed by aspartate kinase: KM031_15650.
2. 4-Phospho-L-aspartate => L-Aspartate 4-semialdehyde. L-Aspartate 4-semialdehyde + Orthophosphate + NADP+ <=> 4-Phospho-L-aspartate + NADPH + H+ (R02291, EC 1.2.1.11). Catalysed by aspartate-semialdehyde dehydrogenase: KM031_08100.
3. L-Aspartate 4-semialdehyde <=> L-Homoserine. L-Homoserine + NAD+ <=> L-Aspartate 4-semialdehyde + NADH + H+ (R01773, EC 1.1.1.3). Catalysed by homoserine dehydrogenase: KM031_04695, KM031_11010. Alternatively: L-Homoserine + NADP+ <=> L-Aspartate 4-semialdehyde + NADPH + H+ (R01775, EC 1.1.1.3). Catalysed by homoserine dehydrogenase: KM031_04695, KM031_11010.
4. L-Homoserine <=> O-Succinyl-L-homoserine. Succinyl-CoA + L-Homoserine <=> CoA + O-Succinyl-L-homoserine (R01777, EC 2.3.1.46). Catalysed by homoserine O-succinyltransferase/O-acetyltransferase: KM031_00720.
5. O-Succinyl-L-homoserine => L-Cystathionine. Reaction R03260. No gene is listed for this step.
6. From the product of step 3: L-Homoserine => O-Phospho-L-homoserine. Reaction R01771. No gene is listed for this step.
7. O-Phospho-L-homoserine => L-Cystathionine. Reaction R13363. No gene is listed for this step.
8. L-Cystathionine => L-Homocysteine. L-Cystathionine + H2O <=> L-Homocysteine + Ammonia + Pyruvate (R01286, EC 4.4.1.13). Catalysed by cysteine-S-conjugate beta-lyase: KM031_11555.
9. L-Homocysteine => L-Methionine. 5-Methyltetrahydrofolate + L-Homocysteine <=> Tetrahydrofolate + L-Methionine (R00946, EC 2.1.1.13). Catalysed by 5-methyltetrahydrofolate--homocysteine methyltransferase: KM031_01085, bmt (KM031_03615), metH (KM031_09535).

## Methionine degradation (module M00035, partly present)
1. L-Methionine => S-Adenosyl-L-methionine. Orthophosphate + Diphosphate + S-Adenosyl-L-methionine <=> ATP + L-Methionine + H2O (R00177, EC 2.5.1.6). Catalysed by S-adenosylmethionine synthetase: metK (KM031_04445).
2. S-Adenosyl-L-methionine => S-Adenosyl-L-homocysteine. S-Adenosyl-L-methionine + DNA cytosine <=> S-Adenosyl-L-homocysteine + 5-Methylcytosine in DNA (R04858, EC 2.1.1.37). Catalysed by DNA (cytosine-5)-methyltransferase 1: KM031_07535, dcm (KM031_07670), KM031_10130.
3. S-Adenosyl-L-homocysteine => L-Homocysteine. S-Adenosyl-L-homocysteine + H2O <=> Adenosine + L-Homocysteine (R00192, EC 3.13.2.1). Catalysed by adenosylhomocysteinase: ahcY (KM031_09400).
4. L-Serine + L-Homocysteine => L-Cystathionine. Reaction R01290. No gene is listed for this step.

## Further reactions
- 5'-Methylthioadenosine => S-Methyl-5-thio-D-ribose 1-phosphate. 5'-Methylthioadenosine + Orthophosphate <=> Adenine + S-Methyl-5-thio-D-ribose 1-phosphate (R01402, EC 2.4.2.28). Catalysed by 5'-methylthioadenosine phosphorylase: KM031_15630; purine-nucleoside/S-methyl-5'-thioadenosine phosphorylase / adenosine deaminase: pgeF (KM031_05445).
- 4-Methylthio-2-oxobutanoic acid => L-Methionine. 4-Methylthio-2-oxobutanoic acid + L-Glutamate <=> L-Methionine + 2-Oxoglutarate (R07396, EC 2.6.1.57). Catalysed by aromatic-amino-acid transaminase: KM031_11485.
- Methanethiol => L-Methionine. O-Acetyl-L-homoserine + Methanethiol <=> L-Methionine + Acetate (R00651, EC 2.5.1.49). Catalysed by O-acetylhomoserine (thiol)-lyase: KM031_05030.
- L-Homoserine => O-Acetyl-L-homoserine. Acetyl-CoA + L-Homoserine <=> CoA + O-Acetyl-L-homoserine (R01776, EC 2.3.1.31). Catalysed by homoserine O-succinyltransferase/O-acetyltransferase: KM031_00720.
- O-Acetyl-L-homoserine => L-Homocysteine. O-Acetyl-L-homoserine + Hydrogen sulfide <=> L-Homocysteine + Acetate (R01287, EC 2.5.1.49). Catalysed by O-acetylhomoserine (thiol)-lyase: KM031_05030.
- O-Acetyl-L-homoserine => L-Homocysteine. O-Acetyl-L-homoserine + Thiosulfate + Thioredoxin + H+ <=> L-Homocysteine + Sulfite + Thioredoxin disulfide + Acetate (R02026). Catalysed by O-acetylhomoserine (thiol)-lyase: KM031_05030.
- 2-Oxobutanoate <=> (S)-2-Aminobutanoate. (S)-2-Aminobutanoate + 2-Oxoglutarate <=> 2-Oxobutanoate + L-Glutamate (R10991, EC 2.6.1.42). Catalysed by branched-chain amino acid aminotransferase: KM031_03725, KM031_10730.
- (S)-2-Aminobutanoate => gamma-L-Glutamyl-L-2-aminobutyrate. ATP + L-Glutamate + (S)-2-Aminobutanoate <=> ADP + Orthophosphate + gamma-L-Glutamyl-L-2-aminobutyrate (R10993, EC 6.3.2.2). Catalysed by glutamate---cysteine ligase: KM031_06205.
- O-Succinyl-L-homoserine => L-Homocysteine. O-Succinyl-L-homoserine + Hydrogen sulfide <=> L-Homocysteine + Succinate (R01288, EC 2.5.1.-). Catalysed by O-succinylhomoserine sulfhydrylase: metZ (KM031_15930).
- L-Cysteine <=> Pyruvate. L-Cysteine + H2O <=> Hydrogen sulfide + Pyruvate + Ammonia (R00782, EC 4.4.1.13, 4.4.1.28). Catalysed by cysteine-S-conjugate beta-lyase: KM031_11555; L-cysteine desulfidase: KM031_19605.
- 3-Sulfino-L-alanine => 3-Sulfinylpyruvate. 3-Sulfino-L-alanine + 2-Oxoglutarate <=> 3-Sulfinylpyruvate + L-Glutamate (R02619, EC 2.6.1.1). Catalysed by aspartate aminotransferase: KM031_15135, KM031_19645.
- Mercaptopyruvate => Pyruvate. Mercaptopyruvate + Thioredoxin <=> Hydrogen sulfide + Pyruvate + Thioredoxin disulfide (R03105, EC 2.8.1.2). Catalysed by thiosulfate/3-mercaptopyruvate sulfurtransferase: sseA (KM031_11480).
- L-Cysteine <=> Mercaptopyruvate. L-Cysteine + 2-Oxoglutarate <=> Mercaptopyruvate + Glutamate (R00896, EC 2.6.1.1). Catalysed by aspartate aminotransferase: KM031_15135, KM031_19645.
- L-Cysteate <=> 3-Sulfopyruvate. L-Cysteate + 2-Oxoglutarate <=> 3-Sulfopyruvate + L-Glutamate (R02433, EC 2.6.1.1). Catalysed by aspartate aminotransferase: KM031_15135, KM031_19645.
- L-Cystine => Thiocysteine. L-Cystine + H2O <=> Pyruvate + Ammonia + Thiocysteine (R02408, EC 4.4.1.13). Catalysed by cysteine-S-conjugate beta-lyase: KM031_11555.
- L-Serine => Dehydroalanine. L-Serine <=> Dehydroalanine + H2O (R00590, EC 4.3.1.17). Catalysed by L-serine dehydratase: KM031_04025.
- O-Phospho-L-serine <=> 3-Phosphonooxypyruvate. O-Phospho-L-serine + 2-Oxoglutarate <=> 3-Phosphonooxypyruvate + L-Glutamate (R04173, EC 2.6.1.52). Catalysed by phosphoserine aminotransferase: KM031_07940.
- 3-Phosphonooxypyruvate <=> 3-Phospho-D-glycerate. 3-Phospho-D-glycerate + NAD+ <=> 3-Phosphonooxypyruvate + NADH + H+ (R01513, EC 1.1.1.95). Catalysed by D-3-phosphoglycerate dehydrogenase / 2-oxoglutarate reductase: serA (KM031_07945), KM031_18510.
- O-Phospho-L-serine => L-Cysteine. O-Phospho-L-serine + Hydrogen sulfide <=> L-Cysteine + Orthophosphate (R07274, EC 2.5.1.47). Catalysed by cysteine synthase: KM031_15385.
- L-Methionine S-oxide => L-Methionine. L-Methionine + Thioredoxin disulfide + H2O <=> L-Methionine S-oxide + Thioredoxin (R02025, EC 1.8.4.14). Catalysed by L-methionine (R)-S-oxide reductase: KM031_08425.
- (2R)-3-Sulfolactate <=> 3-Sulfopyruvate. (2R)-3-Sulfolactate + NAD+ <=> 3-Sulfopyruvate + NADH + H+ (R07136, EC 1.1.1.37). Catalysed by malate dehydrogenase: mdh (KM031_13980).

## Modules complete in this genome
- Cysteine biosynthesis, serine => cysteine (M00021)
